Protein export - Helicobacter heilmannii
KEGG pathway hhm03060
Organism: Helicobacter heilmannii (Prokaryotes > Bacteria > Campylobacterota > Helicobacter)
Derived from the reference map by orthology, which does not show that the pathway is active here.
Class: Genetic Information Processing > Folding, sorting and degradation

The protein export is the active transport of proteins from the cytoplasm to the exterior of the cell, or to the periplasmic compartment in Gram-negative bacteria. The sec dependent pathway is the general protein export system that transports newly synthesized proteins into or across the cell membrane. The translocation channel is formed from a conserved trimeric membrane protein complex, called the Sec61/SecY complex. The twin-arginine translocation (Tat) pathway is another protein transport system that transports folded proteins in bacteria, archaea, and chloroplasts. Many Tat systems comprise three functionally different membrane proteins, TatA, TatB, and TatC, but TatA and TatE seem to have overlapping functions, with TatA having by far the more important role.

## Genes
BN341_7320: Preprotein translocase secY subunit (TC 3.A.5.1.1) [K03076]
BN341_15270: Preprotein translocase subunit SecE (TC 3.A.5.1.1) [K03073]
BN341_13930: Preprotein translocase subunit SecG (TC 3.A.5.1.1) [K03075]
BN341_14230: Protein-export membrane protein SecD (TC 3.A.5.1.1) [K03072]
BN341_14220: Protein-export membrane protein SecF (TC 3.A.5.1.1) [K03074]
BN341_14240: Preprotein translocase subunit YajC (TC 3.A.5.1.1) [K03210]
BN341_9440: Inner membrane protein translocase component YidC, long form [K03217]
BN341_11480: Protein export cytoplasm protein SecA ATPase RNA helicase (TC 3.A.5.1.1) [K03070; EC 7.4.2.8]
BN341_2430: Signal recognition particle receptor protein FtsY (=alpha subunit) (TC 3.A.5.1.1) [K03110]
BN341_3050: Twin-arginine translocation protein TatA [K03116]
BN341_16970: Twin-arginine translocation protein TatB [K03117]
BN341_16980: Twin-arginine translocation protein TatC [K03118]
BN341_15730: Signal peptidase I [K03100; EC 3.4.21.89]
BN341_2340: Lipoprotein signal peptidase [K03101; EC 3.4.23.36]
